alpha-Linolenic acid metabolism - Fervidibacillus albus
KEGG pathway faf00592
Organism: Fervidibacillus albus (Prokaryotes > Bacteria > Bacilli > Fervidibacillus)
Derived from the reference map by orthology, which does not show that the pathway is active here.
Only part of this genome's gene assignments is listed here.
Class: Metabolism > Lipid metabolism

[Reactions]
3-Oxo-OPC8-CoA => OPC6-CoA. OPC6-CoA + Acetyl-CoA <=> CoA + 3-Oxo-OPC8-CoA (R07891, EC 2.3.1.16). Catalysed by acetyl-CoA acyltransferase: OE104_00685.
3-Oxo-OPC6-CoA => OPC4-CoA. OPC4-CoA + Acetyl-CoA <=> CoA + 3-Oxo-OPC6-CoA (R07895, EC 2.3.1.16). Catalysed by acetyl-CoA acyltransferase: OE104_00685.
3-Oxo-OPC4-CoA => (+)-7-Isojasmonic acid CoA. (+)-7-Isojasmonic acid CoA + Acetyl-CoA <=> CoA + 3-Oxo-OPC4-CoA (R07899, EC 2.3.1.16). Catalysed by acetyl-CoA acyltransferase: OE104_00685.
